Vitamin B2 metabolism in Collinsella aerofaciens ERR2230147
Subsystem of AGORA2 Collinsella aerofaciens ERR2230147, a genome-scale metabolic model of Collinsella aerofaciens ERR2230147, version 2.01. It holds 3 reactions and 2 genes.

1. GTP diphosphokinase, EC 2.7.6.5
   ATP + GTP => AMP + Guanosine 3-diphosphate 5-triphosphate + H+  (cytosol)
   Genes: ERR2230147.contigs.RAST.CDS.804

2. Riboflavin Kinase, EC 2.7.1.26
   ATP + Riboflavin => ADP + FMN + H+  (cytosol)
   Genes: ERR2230147.contigs.RAST.CDS.1909 and ERR2230147.contigs.RAST.CDS.1909

3. FMN Adenylyltransferase, EC 2.7.7.2
   ATP + FMN + H+ => FAD + Diphosphate  (cytosol)
   Genes: ERR2230147.contigs.RAST.CDS.1909 and ERR2230147.contigs.RAST.CDS.1909

Genes: ERR2230147.contigs.RAST.CDS.1909, ERR2230147.contigs.RAST.CDS.804